A KEGG organism pathway
Organism: Micromonospora sp. HM134 (Prokaryotes > Bacteria > Actinomycetota > Micromonospora)
The steps and any description are KEGG's general ones. This genome's genes are matched to them by orthology.

Reaction sequence 1:
(1) L-Aspartate => 4-Phospho-L-aspartate. ATP + L-Aspartate <=> ADP + 4-Phospho-L-aspartate (R00480, EC 2.7.2.4). Catalysed by aspartate kinase: FJK98_30895, FJK98_01295.
(2) 4-Phospho-L-aspartate => L-Aspartate 4-semialdehyde. L-Aspartate 4-semialdehyde + Orthophosphate + NADP+ <=> 4-Phospho-L-aspartate + NADPH + H+ (R02291, EC 1.2.1.11). Catalysed by aspartate-semialdehyde dehydrogenase: FJK98_26470, FJK98_30890, FJK98_01290.
(3) L-Aspartate 4-semialdehyde => (2S,4S)-4-Hydroxy-2,3,4,5-tetrahydrodipicolinate. L-Aspartate 4-semialdehyde + Pyruvate <=> (2S,4S)-4-Hydroxy-2,3,4,5-tetrahydrodipicolinate + H2O (R10147, EC 4.3.3.7). Catalysed by 4-hydroxy-tetrahydrodipicolinate synthase: dapA (FJK98_07880).
(4) (2S,4S)-4-Hydroxy-2,3,4,5-tetrahydrodipicolinate => 2,3,4,5-Tetrahydrodipicolinate. 2,3,4,5-Tetrahydrodipicolinate + NAD+ + H2O <=> (2S,4S)-4-Hydroxy-2,3,4,5-tetrahydrodipicolinate + NADH + H+ (R04198, EC 1.17.1.8). Catalysed by 4-hydroxy-tetrahydrodipicolinate reductase: FJK98_07835. Alternatively: 2,3,4,5-Tetrahydrodipicolinate + NADP+ + H2O <=> (2S,4S)-4-Hydroxy-2,3,4,5-tetrahydrodipicolinate + NADPH + H+ (R04199, EC 1.17.1.8). Catalysed by 4-hydroxy-tetrahydrodipicolinate reductase: FJK98_07835.
(5) 2,3,4,5-Tetrahydrodipicolinate => N-Succinyl-2-L-amino-6-oxoheptanedioate. Succinyl-CoA + 2,3,4,5-Tetrahydrodipicolinate + H2O <=> CoA + N-Succinyl-2-L-amino-6-oxoheptanedioate (R04365, EC 2.3.1.117). Catalysed by 2,3,4,5-tetrahydropyridine-2,6-dicarboxylate N-succinyltransferase: dapD (FJK98_27860).
(6) N-Succinyl-2-L-amino-6-oxoheptanedioate <=> N-Succinyl-LL-2,6-diaminoheptanedioate. N-Succinyl-LL-2,6-diaminoheptanedioate + 2-Oxoglutarate <=> N-Succinyl-2-L-amino-6-oxoheptanedioate + L-Glutamate (R04475, EC 2.6.1.17). Catalysed by acetylornithine/N-succinyldiaminopimelate aminotransferase: FJK98_11160; N-succinyldiaminopimelate aminotransferase: FJK98_28550.
(7) N-Succinyl-LL-2,6-diaminoheptanedioate => LL-2,6-Diaminoheptanedioate. N-Succinyl-LL-2,6-diaminoheptanedioate + H2O <=> Succinate + LL-2,6-Diaminoheptanedioate (R02734, EC 3.5.1.18). Catalysed by succinyl-diaminopimelate desuccinylase: FJK98_27855.
(8) LL-2,6-Diaminoheptanedioate <=> meso-2,6-Diaminoheptanedioate (R02735, EC 5.1.1.7). Catalysed by diaminopimelate epimerase: FJK98_08195.
(9) meso-2,6-Diaminoheptanedioate => L-Lysine. meso-2,6-Diaminoheptanedioate <=> L-Lysine + CO2 (R00451, EC 4.1.1.20). Catalysed by diaminopimelate decarboxylase: lysA (FJK98_27010).

Further reactions:
* 2-Oxoadipate <=> L-2-Aminoadipate. L-2-Aminoadipate + 2-Oxoglutarate <=> 2-Oxoadipate + L-Glutamate (R01939, EC 2.6.1.39). Catalysed by 2-aminoadipate transaminase: FJK98_32345, FJK98_32950.
* meso-2,6-Diaminoheptanedioate => UDP-N-acetylmuramoyl-L-alanyl-gamma-D-glutamyl-meso-2,6-diaminopimelate. ATP + UDP-N-acetylmuramoyl-L-alanyl-D-glutamate + meso-2,6-Diaminoheptanedioate <=> ADP + Orthophosphate + UDP-N-acetylmuramoyl-L-alanyl-gamma-D-glutamyl-meso-2,6-diaminopimelate (R02788, EC 6.3.2.13). Catalysed by UDP-N-acetylmuramoyl-L-alanyl-D-glutamate--2,6-diaminopimelate ligase: FJK98_23795.
* UDP-N-acetylmuramoyl-L-alanyl-gamma-D-glutamyl-meso-2,6-diaminopimelate => UDP-N-acetylmuramoyl-L-alanyl-D-glutamyl-6-carboxy-L-lysyl-D-alanyl-D-alanine. ATP + UDP-N-acetylmuramoyl-L-alanyl-gamma-D-glutamyl-meso-2,6-diaminopimelate + D-Alanyl-D-alanine <=> ADP + Orthophosphate + UDP-N-acetylmuramoyl-L-alanyl-D-glutamyl-6-carboxy-L-lysyl-D-alanyl-D-alanine (R04617, EC 6.3.2.10). Catalysed by UDP-N-acetylmuramoyl-tripeptide--D-alanyl-D-alanine ligase: FJK98_23790.
* L-Homoserine <=> L-Aspartate 4-semialdehyde. L-Homoserine + NAD+ <=> L-Aspartate 4-semialdehyde + NADH + H+ (R01773, EC 1.1.1.3). Catalysed by homoserine dehydrogenase: FJK98_27005.
* L-Homoserine <=> L-Aspartate 4-semialdehyde. L-Homoserine + NADP+ <=> L-Aspartate 4-semialdehyde + NADPH + H+ (R01775, EC 1.1.1.3). Catalysed by homoserine dehydrogenase: FJK98_27005.

Name of this pathway: Lysine biosynthesis - Micromonospora sp. HM134
KEGG pathway mich00300
Class: Metabolism > Amino acid metabolism

Modules complete in this genome:
* Lysine biosynthesis, succinyl-DAP pathway, aspartate => lysine (M00016)
